# Carbon fixation pathways in prokaryotes - Thermobispora bispora
KEGG pathway tbi00720
Organism: Thermobispora bispora (Prokaryotes > Bacteria > Actinomycetota > Thermobispora)
Genes are placed on KEGG's reference pathway by orthology. The organism may not use every step.
Class: Metabolism > Energy metabolism

Carbon fixation is an important pathway for autotrophs living in various environments. Plants and cyanobacteria fix CO2 as organic compounds using solar energy mainly by the reductive pentose phosphate cycle (also called Calvin cycle, Calvin-Benson cycle, or Calvin-Benson-Bassham cycle). There are, at least, five additional carbon fixation pathways known to exist in autotrophic bacteria and archaea, which differ in reducing compounds, energy source, and oxygen sensitivity of enzymes. (i) The reductive citric acid cycle (Arnon-Buchanan cycle) is found in microaerophiles and anaerobes, such as green sulfur bacteria. In one complete turn of this cycle, four molecules of CO2 are fixed by the enzymes that are sensitive to oxygen, resulting in the production of one molecule of oxaloacetate, which is itself an intermediate of the cycle. (ii) The reductive acetyl-CoA pathway (Wood-Ljungdahl pathway) is found in strictly anaerobic bacteria and archaea (Proteobacteria, Planctomycetes, Spirochaetes, and Euryarchaeota), some of which are methane-forming. A bifunctional enzyme, carbon monoxide dehydrogenase/acetyl-CoA synthase, catalyzes the reactions from CO2 to CO and from CO2 to a methyl group, and then to generate acetyl-CoA. (iii) The 3-hydroxypropionate bicycle is found in some green non-sulphur bacteria of the family Chloroflexaceae. In one complete turn of this bicycle, three molecules of bicarbonate are converted into one molecule of pyruvate. In addition, this bicycle provides the secondary benefit of useful intermediates for biosynthesis: acetyl-CoA, glyoxylate, and succinyl-CoA. (iv) The hydroxypropionate-hydroxybutyrate cycle is found in aerobic Crenarchaeota, Acidianus, Metallosphaera, and Sulfolobales. Some of the intermediates and the carboxylation reactions are the same as in the 3-hydroxypropionate bicycle. One complete turn of this cycle generates two molecules of acetyl-CoA, one of which is reutilized in the the cycle and the other is removed for cell material biosynthesis. (v) The dicarboxylate-hydroxybutyrate cycle was named after its intermediates: succinate (a kind of dicarboxylate) and hydroxybutyrate. This cycle has been found only in Ignicoccus hospitals, a strictly anaerobic hyperthermophilic archaea. Recent genome study suggests that this cycle may exist in Desulfurococcales (to which Ignicoccus belongs) and Thermoproteales (a taxon close to the origin of archaea). The first half of the cycle, from acetyl-CoA to succinate-CoA, corresponds to the reductive citric acid cycle and the latter half of the cycle, from succinate-CoA to two molecules of acetyl-CoA, corresponds to the hydroxypropionate-hydroxybutyrate cycle.

## Phosphate acetyltransferase-acetate kinase pathway, acetyl-CoA => acetate (module M00579, complete in this genome)
(1) Acetyl-CoA <=> Acetyl phosphate. Acetyl-CoA + Orthophosphate <=> CoA + Acetyl phosphate (R00230, EC 2.3.1.8). Catalysed by phosphate acetyltransferase: Tbis_1220.
(2) Acetyl phosphate <=> Acetate. ATP + Acetate <=> ADP + Acetyl phosphate (R00315, EC 2.7.2.1). Catalysed by acetate kinase: Tbis_1221.

## Reductive citrate cycle (Arnon-Buchanan cycle) (module M00173, partly present)
(1) Acetyl-CoA => Pyruvate. 2 Reduced ferredoxin + Acetyl-CoA + CO2 + 2 H+ <=> 2 Oxidized ferredoxin + Pyruvate + CoA (R01196, EC 1.2.7.11). Catalysed by 2-oxoglutarate/2-oxoacid ferredoxin oxidoreductase subunit alpha: Tbis_0314; 2-oxoglutarate/2-oxoacid ferredoxin oxidoreductase subunit beta: Tbis_0313.
(2) Pyruvate => Phosphoenolpyruvate. ATP + Pyruvate + Orthophosphate <=> AMP + Phosphoenolpyruvate + Diphosphate (R00206, EC 2.7.9.1). Catalysed by pyruvate, orthophosphate dikinase: Tbis_1184.
(3) Phosphoenolpyruvate => Oxaloacetate. Orthophosphate + Oxaloacetate <=> H2O + Phosphoenolpyruvate + CO2 (R00345, EC 4.1.1.31). Catalysed by phosphoenolpyruvate carboxylase: Tbis_0701.
(4) Oxaloacetate => (S)-Malate. (S)-Malate + NAD+ <=> Oxaloacetate + NADH + H+ (R00342, EC 1.1.1.37). Catalysed by malate dehydrogenase: Tbis_2659.
(5) (S)-Malate <=> Fumarate. (S)-Malate <=> Fumarate + H2O (R01082, EC 4.2.1.2). Catalysed by fumarate hydratase, class I: Tbis_3082; fumarate hydratase, class II: Tbis_3085.
(6) Fumarate <=> Succinate. Quinone + Succinate <=> Hydroquinone + Fumarate (R02164, EC 1.3.5.1). Catalysed by succinate dehydrogenase flavoprotein subunit: Tbis_3050; succinate dehydrogenase iron-sulfur subunit: Tbis_3051.
(7) Succinate => Succinyl-CoA. ATP + Succinate + CoA <=> ADP + Orthophosphate + Succinyl-CoA (R00405, EC 6.2.1.5). Catalysed by succinyl-CoA synthetase alpha subunit: Tbis_0655; succinyl-CoA synthetase beta subunit: Tbis_0654.
(8) Succinyl-CoA => 2-Oxoglutarate. 2 Reduced ferredoxin + Succinyl-CoA + CO2 + 2 H+ <=> 2 Oxidized ferredoxin + 2-Oxoglutarate + CoA (R01197, EC 1.2.7.11, 1.2.7.3). Catalysed by 2-oxoglutarate/2-oxoacid ferredoxin oxidoreductase subunit alpha: Tbis_0314; 2-oxoglutarate/2-oxoacid ferredoxin oxidoreductase subunit beta: Tbis_0313.
(9) 2-Oxoglutarate => Isocitrate. Isocitrate + NADP+ <=> 2-Oxoglutarate + CO2 + NADPH + H+ (R00267, EC 1.1.1.42). Catalysed by isocitrate dehydrogenase: Tbis_0665.
(10) Isocitrate => cis-Aconitate. Isocitrate <=> cis-Aconitate + H2O (R01900, EC 4.2.1.3). Catalysed by aconitate hydratase: Tbis_2276.
(11) cis-Aconitate => Citrate. Citrate <=> cis-Aconitate + H2O (R01325, EC 4.2.1.3). Catalysed by aconitate hydratase: Tbis_2276.
(12) Citrate => (3S)-Citryl-CoA. Reaction R01322. No gene is listed for this step.
(13) (3S)-Citryl-CoA => Oxaloacetate + Acetyl-CoA. Reaction R00354. No gene is listed for this step.

## Further reactions
  Acetyl-CoA => Malonyl-CoA. ATP + Acetyl-CoA + HCO3- <=> ADP + Orthophosphate + Malonyl-CoA (R00742, EC 6.4.1.2). Catalysed by acetyl-CoA carboxylase biotin carboxyl carrier protein: Tbis_2917.
  (S)-Methylmalonyl-CoA => (R)-Methylmalonyl-CoA. (R)-Methylmalonyl-CoA <=> (S)-Methylmalonyl-CoA (R02765, EC 5.1.99.1). Catalysed by methylmalonyl-CoA/ethylmalonyl-CoA epimerase: Tbis_0916.
  (R)-Methylmalonyl-CoA <=> Succinyl-CoA (R00833, EC 5.4.99.2). Catalysed by methylmalonyl-CoA mutase: Tbis_1920, Tbis_1921.
  2-Methylfumaryl-CoA <=> 3-Methylfumaryl-CoA (R09283, EC 5.4.1.3). Catalysed by 2-methylfumaryl-CoA isomerase: Tbis_2092.
  Acetoacetyl-CoA => Acetyl-CoA. 2 Acetyl-CoA <=> CoA + Acetoacetyl-CoA (R00238, EC 2.3.1.9). Catalysed by acetyl-CoA C-acetyltransferase: Tbis_0433, Tbis_0531, Tbis_0917, Tbis_1802, Tbis_3121.
  10-Formyltetrahydrofolate => 5,10-Methenyltetrahydrofolate. 5,10-Methenyltetrahydrofolate + H2O <=> 10-Formyltetrahydrofolate + H+ (R01655, EC 3.5.4.9). Catalysed by methylenetetrahydrofolate dehydrogenase (NADP+) / methenyltetrahydrofolate cyclohydrolase: Tbis_0661.
  5,10-Methenyltetrahydrofolate => 5,10-Methylenetetrahydrofolate. 5,10-Methylenetetrahydrofolate + NADP+ <=> 5,10-Methenyltetrahydrofolate + NADPH (R01220, EC 1.5.1.5). Catalysed by methylenetetrahydrofolate dehydrogenase (NADP+) / methenyltetrahydrofolate cyclohydrolase: Tbis_0661.
  5,10-Methylenetetrahydrofolate => 5-Methyltetrahydrofolate. 5-Methyltetrahydrofolate + NAD+ <=> 5,10-Methylenetetrahydrofolate + NADH + H+ (R07168, EC 1.5.1.54). Catalysed by methylenetetrahydrofolate reductase (NADH): Tbis_1345.
  Acetate => Acetyl-CoA. ATP + Acetate + CoA <=> AMP + Diphosphate + Acetyl-CoA (R00235, EC 6.2.1.1). Catalysed by acetyl-CoA synthetase: Tbis_0211, Tbis_1619.

## Modules complete in this genome
  Phosphate acetyltransferase-acetate kinase pathway, acetyl-CoA => acetate (M00579)
